MapMan bin: Cell cycle organisation > cytokinesis > phragmoplast disassembly > NACK-PQR signalling pathway > MAPK-kinase (NQK/ANQ)
Species: Erigeron canadensis
Database: MapMan bin assignment (PLAZA 5.0)
Identifier: 13.4.4.1.3
Parent bin: Cell cycle organisation > cytokinesis > phragmoplast disassembly > NACK-PQR signalling pathway

Genes assigned to this bin (2):
- ECA238G2809
- ECA234G0695
